A KEGG organism pathway
Organism: Pedobacter endophyticus (Prokaryotes > Bacteria > Bacteroidota > Pedobacter)
Genes are placed on KEGG's reference pathway by orthology. The organism may not use every step.

Reaction sequence 1 (genes listed for only part of it)
1. Tetrahydrofolate <=> 5,10-Methylenetetrahydrofolate. 5,10-Methylenetetrahydrofolate + Glycine + H2O <=> Tetrahydrofolate + L-Serine (R00945, EC 2.1.2.1). Catalysed by glycine hydroxymethyltransferase: IZT61_14875.
2. 5,10-Methylenetetrahydrofolate <=> 5,10-Methenyltetrahydrofolate. 5,10-Methylenetetrahydrofolate + NADP+ <=> 5,10-Methenyltetrahydrofolate + NADPH (R01220, EC 1.5.1.5). Catalysed by methylenetetrahydrofolate dehydrogenase (NADP+) / methenyltetrahydrofolate cyclohydrolase: IZT61_05635.
3. 5,10-Methenyltetrahydrofolate <=> 10-Formyltetrahydrofolate. 5,10-Methenyltetrahydrofolate + H2O <=> 10-Formyltetrahydrofolate + H+ (R01655, EC 3.5.4.9). Catalysed by methylenetetrahydrofolate dehydrogenase (NADP+) / methenyltetrahydrofolate cyclohydrolase: IZT61_05635.
4. 10-Formyltetrahydrofolate <=> Tetrahydrofolate. Reaction R00943. No gene is listed for this step.

Further reactions
5-Methyltetrahydrofolate <=> Tetrahydrofolate. 5-Methyltetrahydrofolate + L-Homocysteine <=> Tetrahydrofolate + L-Methionine (R00946, EC 2.1.1.13). Catalysed by 5-methyltetrahydrofolate--homocysteine methyltransferase: metH (IZT61_10470).
Tetrahydrofolate <=> 5,10-Methylenetetrahydrofolate. [Protein]-S8-aminomethyldihydrolipoyllysine + Tetrahydrofolate <=> Dihydrolipoylprotein + 5,10-Methylenetetrahydrofolate + Ammonia (R04125, EC 2.1.2.10). Catalysed by glycine cleavage system T protein (aminomethyltransferase): gcvT (IZT61_10310).
5,10-Methylenetetrahydrofolate <=> Dihydrofolate. dUMP + 5,10-Methylenetetrahydrofolate <=> Dihydrofolate + dTMP (R02101, EC 2.1.1.45). Catalysed by thymidylate synthase: IZT61_20470.
Dihydrofolate <=> Tetrahydrofolate. Tetrahydrofolate + NAD+ <=> Dihydrofolate + NADH + H+ (R00936, EC 1.5.1.3). Catalysed by dihydrofolate reductase: IZT61_20460.
Dihydrofolate <=> Tetrahydrofolate. Tetrahydrofolate + NADP+ <=> Dihydrofolate + NADPH + H+ (R00939, EC 1.5.1.3). Catalysed by dihydrofolate reductase: IZT61_20460.
5,10-Methylenetetrahydrofolate => 5-Methyltetrahydrofolate. 5-Methyltetrahydrofolate + NAD+ <=> 5,10-Methylenetetrahydrofolate + NADH + H+ (R07168, EC 1.5.1.54). Catalysed by methylenetetrahydrofolate reductase (NADH): IZT61_10465.
5,10-Methenyltetrahydrofolate => Folinic acid. Folinic acid <=> 5,10-Methenyltetrahydrofolate + H2O (R02300, EC 2.1.2.10). Catalysed by glycine cleavage system T protein (aminomethyltransferase): gcvT.
Folinic acid => 5,10-Methenyltetrahydrofolate. ATP + Folinic acid + H+ <=> ADP + Orthophosphate + 5,10-Methenyltetrahydrofolate (R02301, EC 6.3.3.2). Catalysed by 5-formyltetrahydrofolate cyclo-ligase: IZT61_12835.
5,10-Methenyltetrahydrofolate => Tetrahydrofolate. 5'-Phosphoribosylglycinamide + 5,10-Methenyltetrahydrofolate + H2O <=> 5'-Phosphoribosyl-N-formylglycinamide + Tetrahydrofolate (R04326, EC 2.1.2.2). Catalysed by phosphoribosylglycinamide formyltransferase 1: IZT61_19165.
10-Formyltetrahydrofolate => Tetrahydrofolate. 10-Formyltetrahydrofolate + H2O <=> Formate + Tetrahydrofolate (R00944, EC 3.5.1.10). Catalysed by formyltetrahydrofolate deformylase: purU (IZT61_13240).
10-Formyltetrahydrofolate => Tetrahydrofolate. L-Methionyl-tRNA + 10-Formyltetrahydrofolate <=> Tetrahydrofolate + N-Formylmethionyl-tRNA (R03940, EC 2.1.2.9). Catalysed by methionyl-tRNA formyltransferase: IZT61_21865.
10-Formyltetrahydrofolate <=> Tetrahydrofolate. 10-Formyltetrahydrofolate + 5'-Phosphoribosylglycinamide <=> Tetrahydrofolate + 5'-Phosphoribosyl-N-formylglycinamide (R04325, EC 2.1.2.2). Catalysed by phosphoribosylglycinamide formyltransferase 1: IZT61_19165.
10-Formyltetrahydrofolate <=> Tetrahydrofolate. 10-Formyltetrahydrofolate + 1-(5'-Phosphoribosyl)-5-amino-4-imidazolecarboxamide <=> Tetrahydrofolate + 1-(5'-Phosphoribosyl)-5-formamido-4-imidazolecarboxamide (R04560, EC 2.1.2.3). Catalysed by phosphoribosylaminoimidazolecarboxamide formyltransferase / IMP cyclohydrolase: purH (IZT61_19160).
Folate => Tetrahydrofolate. Tetrahydrofolate + 2 NAD+ <=> Folate + 2 NADH + 2 H+ (R00937, EC 1.5.1.3). Catalysed by dihydrofolate reductase: IZT61_20460.
Folate => Tetrahydrofolate. Tetrahydrofolate + 2 NADP+ <=> Folate + 2 NADPH + 2 H+ (R00940, EC 1.5.1.3). Catalysed by dihydrofolate reductase: IZT61_20460.
Folate <=> Dihydrofolate. Dihydrofolate + NAD+ <=> Folate + NADH + H+ (R02235, EC 1.5.1.3). Catalysed by dihydrofolate reductase: IZT61_20460.
Folate <=> Dihydrofolate. Dihydrofolate + NADP+ <=> Folate + NADPH + H+ (R02236, EC 1.5.1.3). Catalysed by dihydrofolate reductase: IZT61_20460.

Name of this pathway: One carbon pool by folate - Pedobacter endophyticus
KEGG pathway pex00670
Class: Metabolism > Metabolism of cofactors and vitamins

Modules complete in this genome
Methionine degradation (M00035)
Cysteine biosynthesis, homocysteine + serine => cysteine (M00338)
Glycine cleavage system (M00621)
